Organism: Renibacterium salmoninarum ATCC 33209, genome GCF_000018885.1 (Actinomycetota); 7 of 8 orthologous groups of one pathway present.

- UbiE, Ubiquinone/menaquinone biosynthesis C-methylase UbiE/MenG (COG2226): RSAL33209_RS05380 (WP_012244664.1, 211 aa), RSAL33209_RS05565 (WP_012244704.1, 187 aa), RSAL33209_RS05570 (WP_012244705.1, 86 aa), RSAL33209_RS05575 (WP_012244706.1, 286 aa), RSAL33209_RS05955 (WP_049759068.1, 257 aa), RSAL33209_RS06775 (WP_012244973.1, 209 aa), RSAL33209_RS08930 (WP_012245422.1, 300 aa), RSAL33209_RS11420 (WP_158539314.1, 234 aa), RSAL33209_RS11675 (WP_012246018.1, 237 aa), RSAL33209_RS11880 (WP_012246064.1, 174 aa)
- CypX, Cytochrome P450 (COG2124; EC 1.14.14.46): RSAL33209_RS09135 (WP_012245468.1, 430 aa), RSAL33209_RS14455 (WP_012246638.1, 389 aa)
- BioF, 7-keto-8-aminopelargonate synthetase (COG0156; EC 2.3.1.47): RSAL33209_RS05655 (WP_012244722.1, 416 aa), RSAL33209_RS17970 (WP_267895939.1, 185 aa), RSAL33209_RS17975 (WP_012244014.1, 111 aa)
- BioA, Adenosylmethionine-8-amino-7-oxononanoate aminotransferase (COG0161; EC 2.6.1.62): RSAL33209_RS02360 (WP_012244011.1, 442 aa), RSAL33209_RS07900 (WP_012245206.1, 461 aa)
- BioD, Dethiobiotin synthetase (COG0132; EC 6.3.3.3): RSAL33209_RS02370 (WP_041684321.1, 245 aa)
- BioB, Biotin synthase (COG0502; EC 2.8.1.6): RSAL33209_RS02355 (WP_012244010.1, 379 aa)
- BirA2, Biotin-protein ligase (COG0340; EC 6.3.4.15): RSAL33209_RS12975 (WP_012246317.1, 297 aa)
Not found in this genome: BioW (COG1424)

Pathway or system: Biotin biosynthesis.
